Organism: Brassica napus
Source: MapMan bin assignment (PLAZA 5.0)

Genes assigned to this bin (17):
C03p01730, A08p10010, A09p57860, A06p36040, A02p00850, A03p01390, C09p65720, C02p04870, A10p19680, A03p09960, A10p32280, C09p55940, C08p41100, A10p26570, C09p73120, C03p11530, C07p42530

MapMan bin: Cell wall organisation > pectin > xylogalacturonan > biosynthesis > xylogalacturonan xylosyltransferase
Identifier: 21.3.4.1.1
Parent bin: Cell wall organisation > pectin > xylogalacturonan > biosynthesis
